Organism: Arabidopsis halleri
Source: AhalleriCyc enzyme list, placed on PMN pathways by enzyme name (computationally predicted pathway/genome database)

Steps:
1. ATP + L-methionine + H2O => S-adenosyl-L-methionine + phosphate + diphosphate (EC 2.5.1.6)
   enzyme: methionine adenosyltransferase, encoded by Ah6G42530, Ah6G44040, Ah1G01690, Ah4G23660, Ah3G20880

Genes (5): Ah6G42530, Ah6G44040, Ah1G01690, Ah4G23660, Ah3G20880

This is the pathway S-adenosyl-L-methionine biosynthesis

Identifier: SAM-PWY
Synonyms: S-adenosylmethionine biosynthesis
Pathway class: S-adenosyl-L-methionine Biosynthesis
Part of: L-methionine salvage cycle I (bacteria and plants); L-methionine salvage cycle II (plants)
Linked pathways: L-methionine -> L-methionine biosynthesis I
Evidence in the reference record: experimental

Summary (from the reference record of this pathway):
The biosynthesis of S-adenosylmethionine (SAM), an important methyl donor, is from methionine. The condensation of methionine and ATP results in a positively charged and thus active sulfonium ion in SAM, and consequently the bounded methyl group can be easily transferred to methyl acceptors.
